Glycolysis in Clavibacter michiganensis subsp. michiganensis

Class: Carbohydrate degradation. Proteins placed by automatic annotation (unreviewed entries).

Sub-pathway: D-glyceraldehyde 3-phosphate and glycerone phosphate from D-glucose
Step 3 of 4: 6-phosphofructokinase (EC 2.7.1.11). Genes: pfp (CMMCAS07_16245, A0A1Y3FML4)
  beta-D-fructose 6-phosphate + ATP = beta-D-fructose 1,6-bisphosphate + ADP + H(+) [RHEA:16109]
Step 4 of 4: fructose-bisphosphate aldolase (EC 4.1.2.13). Genes: fba (CMMCAS07_01030, A0A251XJ91)
  beta-D-fructose 1,6-bisphosphate = D-glyceraldehyde 3-phosphate + dihydroxyacetone phosphate [RHEA:14729]

Sub-pathway: D-glyceraldehyde 3-phosphate from glycerone phosphate
Step 1 of 1: triose-phosphate isomerase (EC 5.3.1.1). Genes: tpiA (CMMCAS07_18000, A0A251XDK6)
  D-glyceraldehyde 3-phosphate = dihydroxyacetone phosphate [RHEA:18585]

Sub-pathway: pyruvate from D-glyceraldehyde 3-phosphate
Step 2 of 5: phosphoglycerate kinase (EC 2.7.2.3); triose-phosphate isomerase (EC 5.3.1.1). Genes: pgk (CMMCAS07_12265, A0A251XIC0)
  (2R)-3-phosphoglycerate + ATP = (2R)-3-phospho-glyceroyl phosphate + ADP [RHEA:14801]
  D-glyceraldehyde 3-phosphate = dihydroxyacetone phosphate [RHEA:18585]
Step 3 of 5: phosphoglycerate mutase (2,3-diphosphoglycerate-dependent) (EC 5.4.2.11); phosphoglycerate mutase (2,3-diphosphoglycerate-independent) (EC 5.4.2.12). Genes: gpmA_1 (CMMCAS07_02760, A0A251XKF7)
  (2R)-2-phosphoglycerate = (2R)-3-phosphoglycerate [RHEA:15901]
Step 5 of 5: pyruvate kinase (EC 2.7.1.40). Genes: pyk_2 (CMMCAS07_12105, A0A251XIM5)
  pyruvate + ATP = phosphoenolpyruvate + ADP + H(+) [RHEA:18157]

Not placed at a step:
Other members. Genes: pyk_1 (CMMCAS07_12100, A0A251XIW7), eno (CMMCAS07_01280, A0A251XJM4)
